Organism: Leptospira santarosai str. MOR084. Proteins placed by automatic annotation (unreviewed entries).

Sub-pathway: isopentenyl diphosphate from 1-deoxy-D-xylulose 5-phosphate
Step 1 of 6: 1-deoxy-D-xylulose-5-phosphate reductoisomerase (EC 1.1.1.267). Genes: dxr (LEP1GSC179_0196, A0A0E2BL36)
  2-C-methyl-D-erythritol 4-phosphate + NADP(+) = 1-deoxy-D-xylulose 5-phosphate + NADPH + H(+) [RHEA:13717]
Step 2 of 6: 2-C-methyl-D-erythritol 4-phosphate cytidylyltransferase (EC 2.7.7.60). Genes: ispD (LEP1GSC179_3802, A0A0E2BNR9)
  2-C-methyl-D-erythritol 4-phosphate + CTP + H(+) = 4-CDP-2-C-methyl-D-erythritol + diphosphate [RHEA:13429]
Step 3 of 6: 4-(cytidine 5'-diphospho)-2-C-methyl-D-erythritol kinase (EC 2.7.1.148). Genes: ispE (LEP1GSC179_3083, A0A0E2BN14)
  4-CDP-2-C-methyl-D-erythritol + ATP = 4-CDP-2-C-methyl-D-erythritol 2-phosphate + ADP + H(+) [RHEA:18437]
Step 4 of 6: 2-C-methyl-D-erythritol 2,4-cyclodiphosphate synthase (EC 4.6.1.12). Genes: ispF (LEP1GSC179_3866, A0A0E2BNH8)
  4-CDP-2-C-methyl-D-erythritol 2-phosphate = 2-C-methyl-D-erythritol 2,4-cyclic diphosphate + CMP [RHEA:23864]
Step 5 of 6: (E)-4-hydroxy-3-methylbut-2-enyl-diphosphate synthase (flavodoxin) (EC 1.17.7.3); (E)-4-hydroxy-3-methylbut-2-enyl-diphosphate synthase (ferredoxin) (EC 1.17.7.1). Genes: ispG (LEP1GSC179_2438, A0A0E2BEK6)
  (2E)-4-hydroxy-3-methylbut-2-enyl diphosphate + oxidized [flavodoxin] + H2O + 2 H(+) = 2-C-methyl-D-erythritol 2,4-cyclic diphosphate + reduced [flavodoxin] [RHEA:43604]
  (2E)-4-hydroxy-3-methylbut-2-enyl diphosphate + 2 oxidized [2Fe-2S]-[ferredoxin] + H2O = 2-C-methyl-D-erythritol 2,4-cyclic diphosphate + 2 reduced [2Fe-2S]-[ferredoxin] + H(+) [RHEA:26119]
Step 6 of 6: 4-hydroxy-3-methylbut-2-enyl diphosphate reductase (EC 1.17.7.4). Genes: ispH (LEP1GSC179_1069, A0A0E2BKD1)
  dimethylallyl diphosphate + 2 oxidized [2Fe-2S]-[ferredoxin] + H2O = (2E)-4-hydroxy-3-methylbut-2-enyl diphosphate + 2 reduced [2Fe-2S]-[ferredoxin] + 2 H(+) [RHEA:24825]
  isopentenyl diphosphate + 2 oxidized [2Fe-2S]-[ferredoxin] + H2O = (2E)-4-hydroxy-3-methylbut-2-enyl diphosphate + 2 reduced [2Fe-2S]-[ferredoxin] + 2 H(+) [RHEA:24488]

Pathway: isopentenyl diphosphate biosynthesis via DXP pathway (isoprenoid biosynthesis) in Leptospira santarosai str. MOR084.
